One subsystem of AGORA2 Actinomyces bowdenii OH5050, a genome-scale metabolic model of Actinomyces bowdenii OH5050, version 2.01: 3 reactions and 2 genes.

reaction | equation | compartment | EC | gene rule | PMID
glyoxalate carboligase | 2 glyoxylate + H+ → 2-Hydroxy-3-oxopropanoate + CO2 | cytosol | 4.1.1.47 | Actinomyces_bowdenii_OH5050__.RAST.CDS.1368 | -
tartronate semialdehyde reductase irreversible | 2-Hydroxy-3-oxopropanoate + H+ + NADH → D-glycerate + NAD+ | cytosol | - | Actinomyces_bowdenii_OH5050__.RAST.CDS.1367 | -
tartronate semialdehyde reductase, NADP | 2-Hydroxy-3-oxopropanoate + H+ + NADPH ⇌ D-glycerate + NADP+ | cytosol | 1.1.1.60 | Actinomyces_bowdenii_OH5050__.RAST.CDS.1367 | -

Genes: Actinomyces_bowdenii_OH5050__.RAST.CDS.1368, Actinomyces_bowdenii_OH5050__.RAST.CDS.1367

Subsystem: Glyoxylate and dicarboxylate metabolism